Organism: Chromobacterium paludis. Proteins placed by automatic annotation (unreviewed entries).

Member: glycine hydroxymethyltransferase (EC 2.1.2.1). Genes: glyA (FYK34_01855, A0A5C1DEN0)
  (6R)-5,10-methylene-5,6,7,8-tetrahydrofolate + glycine + H2O = (6S)-5,6,7,8-tetrahydrofolate + L-serine [RHEA:15481]
Member: methylenetetrahydrofolate reductase (NADH) (EC 1.5.1.54); methylenetetrahydrofolate reductase [NAD(P)H] (EC 1.5.1.20). Genes: metF (FYK34_00500, A0A5C1DC13)
  (6S)-5-methyl-5,6,7,8-tetrahydrofolate + NAD(+) = (6R)-5,10-methylene-5,6,7,8-tetrahydrofolate + NADH + H(+) [RHEA:19821]
Member: methylenetetrahydrofolate dehydrogenase (NADP(+)) (EC 1.5.1.5); methenyltetrahydrofolate cyclohydrolase (EC 3.5.4.9). Genes: folD (FYK34_04795, A0A5C1DG47)
  (6R)-5,10-methylene-5,6,7,8-tetrahydrofolate + NADP(+) = (6R)-5,10-methenyltetrahydrofolate + NADPH [RHEA:22812]
  (6R)-5,10-methenyltetrahydrofolate + H2O = (6R)-10-formyltetrahydrofolate + H(+) [RHEA:23700]

Pathway: tetrahydrofolate interconversion (one-carbon metabolism) in Chromobacterium paludis.
